Regulon: Eucgr.K02841 targets (part 3 of 4)
Species: Eucalyptus grandis
Database: PlantRegMap
Method: promoter scan with the factor's binding motif, no further support

Genes with the motif in their promoter, continued:
Eucgr.D00865, Eucgr.B03990, Eucgr.D01863, Eucgr.I00876, Eucgr.D02085, Eucgr.G03074, Eucgr.I02676, Eucgr.E03367, Eucgr.F02303, Eucgr.C01516, Eucgr.J02100, Eucgr.G00809, Eucgr.A02665, Eucgr.D00169, Eucgr.G02107, Eucgr.F02139, Eucgr.F02039, Eucgr.G00559, Eucgr.A02163, Eucgr.L01714, Eucgr.D02654, Eucgr.A02296, Eucgr.F00763, Eucgr.C00637, Eucgr.H01052,
Eucgr.F01974, Eucgr.B01273, Eucgr.G01968, Eucgr.E03582, Eucgr.I01837, Eucgr.G00240, Eucgr.J00863, Eucgr.G02427, Eucgr.D00454, Eucgr.K03323, Eucgr.J00846, Eucgr.E01423, Eucgr.E03133, Eucgr.D01672, Eucgr.D01084, Eucgr.G02824, Eucgr.L00010, Eucgr.H03812, Eucgr.E01654, Eucgr.C00843, Eucgr.E01376, Eucgr.F03943, Eucgr.G02176, Eucgr.C00141, Eucgr.K03006,
Eucgr.J00535, Eucgr.A00951, Eucgr.B03894, Eucgr.I02775, Eucgr.E02559, Eucgr.B03246, Eucgr.K03305, Eucgr.L01041, Eucgr.F03028, Eucgr.L00307, Eucgr.D02071, Eucgr.G02455, Eucgr.B01003, Eucgr.I00688, Eucgr.E00135, Eucgr.I02667, Eucgr.A02639, Eucgr.I02456, Eucgr.K02291, Eucgr.G02451, Eucgr.F00244, Eucgr.J01801, Eucgr.G02039, Eucgr.J01606, Eucgr.H01220,
Eucgr.I00598, Eucgr.H02358, Eucgr.I01168, Eucgr.A00670, Eucgr.E01035, Eucgr.D00071, Eucgr.H02224, Eucgr.H04946, Eucgr.G02456, Eucgr.K02831, Eucgr.F03680, Eucgr.K01743, Eucgr.B03950, Eucgr.K00591, Eucgr.H00896, Eucgr.I01255, Eucgr.H02493, Eucgr.A02463, Eucgr.E02314, Eucgr.C01794, Eucgr.L01752, Eucgr.H04140, Eucgr.F04316, Eucgr.G00121, Eucgr.L00364,
Eucgr.A01724, Eucgr.B03113, Eucgr.L01675, Eucgr.J01653, Eucgr.J02933, Eucgr.J01022, Eucgr.E00834, Eucgr.B03354, Eucgr.G01763, Eucgr.B00586, Eucgr.H04847, Eucgr.F03733, Eucgr.L00550, Eucgr.H03897, Eucgr.D02315, Eucgr.F03467, Eucgr.L01597, Eucgr.D01468, Eucgr.A00770, Eucgr.C03766, Eucgr.B01821, Eucgr.A00754, Eucgr.K00844, Eucgr.I00235, Eucgr.J02825,
Eucgr.C02530, Eucgr.E00059, Eucgr.H04978, Eucgr.C00206, Eucgr.J00574, Eucgr.H04618, Eucgr.C04321, Eucgr.E03557, Eucgr.K01892, Eucgr.H00194, Eucgr.B01588, Eucgr.D01861, Eucgr.B00995, Eucgr.H04052, Eucgr.A00434, Eucgr.B00315, Eucgr.E02532, Eucgr.L01049, Eucgr.C01515, Eucgr.H01494, Eucgr.F00501, Eucgr.C03649, Eucgr.J02794, Eucgr.J03059, Eucgr.E02606,
Eucgr.F00300, Eucgr.B00282, Eucgr.I00040, Eucgr.J02474, Eucgr.G02788, Eucgr.F02328, Eucgr.F02374, Eucgr.H03381, Eucgr.H03662, Eucgr.K02248, Eucgr.F03012, Eucgr.I00261, Eucgr.I02365, Eucgr.K02056, Eucgr.C03893, Eucgr.F01513, Eucgr.I00246, Eucgr.H00848, Eucgr.K00768, Eucgr.A00235, Eucgr.E03444, Eucgr.I02786, Eucgr.L01201, Eucgr.K01492, Eucgr.F02145,
Eucgr.H00403, Eucgr.D02379, Eucgr.C01334, Eucgr.G00785, Eucgr.B01366, Eucgr.D01069, Eucgr.G03200, Eucgr.F02693, Eucgr.F03190, Eucgr.G00418, Eucgr.F03994, Eucgr.L02900, Eucgr.G02539, Eucgr.L00781, Eucgr.G00748, Eucgr.H04242, Eucgr.E02448, Eucgr.B02359, Eucgr.I02251, Eucgr.J00416, Eucgr.C00828, Eucgr.B00322, Eucgr.D01900, Eucgr.F02871, Eucgr.C01893,
Eucgr.B00992, Eucgr.F03241, Eucgr.K01704, Eucgr.A00271, Eucgr.C01827, Eucgr.K02139, Eucgr.H02914, Eucgr.K03430, Eucgr.B04005, Eucgr.C03786, Eucgr.H03145, Eucgr.E01483, Eucgr.J00594, Eucgr.K02483, Eucgr.I02229, Eucgr.A02184, Eucgr.J00563, Eucgr.B02176, Eucgr.J00809, Eucgr.K02700, Eucgr.C01801, Eucgr.E01366, Eucgr.D01225, Eucgr.H02222, Eucgr.C00359,
Eucgr.K01552, Eucgr.E04055, Eucgr.H01505, Eucgr.D01707, Eucgr.C03351, Eucgr.C01639, Eucgr.K00520, Eucgr.B00413, Eucgr.G01944, Eucgr.K02930, Eucgr.C02507, Eucgr.A01206, Eucgr.A00333, Eucgr.B00724, Eucgr.K01258, Eucgr.H04324, Eucgr.C04333, Eucgr.H02683, Eucgr.G01108, Eucgr.D00366, Eucgr.F03792, Eucgr.E01468, Eucgr.H01295, Eucgr.B02785, Eucgr.H04332,
Eucgr.H02758, Eucgr.L03204, Eucgr.H01012, Eucgr.D02603, Eucgr.I01182, Eucgr.C00911, Eucgr.B01149, Eucgr.B02676, Eucgr.H02092, Eucgr.F00192, Eucgr.H02906, Eucgr.G01493, Eucgr.H04551, Eucgr.I01641, Eucgr.F04459, Eucgr.G02529, Eucgr.E01396, Eucgr.L01384, Eucgr.B01931, Eucgr.K02727, Eucgr.K00402, Eucgr.D01324, Eucgr.D01183, Eucgr.C02723, Eucgr.F02948,
Eucgr.H00237, Eucgr.J00515, Eucgr.C03055, Eucgr.H04085, Eucgr.G02533, Eucgr.H00238, Eucgr.C03102, Eucgr.I00671, Eucgr.F03862, Eucgr.E00385, Eucgr.B00220, Eucgr.K00655, Eucgr.L01740, Eucgr.F02639, Eucgr.F01662, Eucgr.G00652, Eucgr.B01777, Eucgr.D02081, Eucgr.F02828, Eucgr.G01672, Eucgr.A00715, Eucgr.I02482, Eucgr.H02392, Eucgr.D00103, Eucgr.B00240,
Eucgr.E00541, Eucgr.H01479, Eucgr.F01103, Eucgr.H03234, Eucgr.C00084, Eucgr.C03221, Eucgr.H00660, Eucgr.H03430, Eucgr.D00794, Eucgr.B03734, Eucgr.B00302, Eucgr.F04275, Eucgr.J00487, Eucgr.E03919, Eucgr.A02096, Eucgr.G02159, Eucgr.I01459, Eucgr.I00333, Eucgr.D00822, Eucgr.K02234, Eucgr.L00942, Eucgr.J02216, Eucgr.F00137, Eucgr.J02575, Eucgr.G02517,
Eucgr.L02063, Eucgr.J00969, Eucgr.F03122, Eucgr.K03241, Eucgr.I01733, Eucgr.I00388, Eucgr.F02099, Eucgr.E01024, Eucgr.A00895, Eucgr.H03461, Eucgr.K02593, Eucgr.H03294, Eucgr.B01405, Eucgr.E01238, Eucgr.B03465, Eucgr.H01861, Eucgr.K01514, Eucgr.H04312, Eucgr.C00409, Eucgr.C01524, Eucgr.H03018, Eucgr.F03746, Eucgr.B00149, Eucgr.B03536, Eucgr.H05116,
Eucgr.K01428, Eucgr.D01087, Eucgr.F01562, Eucgr.H04732, Eucgr.G02698, Eucgr.C01063, Eucgr.F00117, Eucgr.F00651, Eucgr.A02721, Eucgr.J00365, Eucgr.G01670, Eucgr.E03445, Eucgr.F01319, Eucgr.C02716, Eucgr.C01177, Eucgr.K00334, Eucgr.K01061, Eucgr.F00182, Eucgr.C03181, Eucgr.L03147, Eucgr.H04073, Eucgr.E01127, Eucgr.H02266, Eucgr.D00797, Eucgr.I02125,
Eucgr.C03248, Eucgr.H03311, Eucgr.J02120, Eucgr.I00779, Eucgr.I02662, Eucgr.K03554, Eucgr.C00837, Eucgr.A02707, Eucgr.J01378, Eucgr.K02518, Eucgr.D02354, Eucgr.F02736, Eucgr.L02080, Eucgr.K00475, Eucgr.L02568, Eucgr.H03419, Eucgr.H00155, Eucgr.C01846, Eucgr.I01453, Eucgr.G00041, Eucgr.A02367, Eucgr.G00399, Eucgr.F01042, Eucgr.C03569, Eucgr.C00482,
Eucgr.K03154, Eucgr.G02379, Eucgr.A00801, Eucgr.A01287, Eucgr.B01157, Eucgr.J02768, Eucgr.J02417, Eucgr.L01882, Eucgr.E00041, Eucgr.A01339, Eucgr.E03579, Eucgr.D00078, Eucgr.A00536, Eucgr.B03652, Eucgr.E00336, Eucgr.K03218, Eucgr.B03078, Eucgr.G03106, Eucgr.H01053, Eucgr.B03429, Eucgr.H03399, Eucgr.K02856, Eucgr.C00142, Eucgr.C01575, Eucgr.K01180,
Eucgr.E04238, Eucgr.C00880, Eucgr.D01373, Eucgr.F03650, Eucgr.H03397, Eucgr.I01996, Eucgr.A00077, Eucgr.K02078, Eucgr.B02544, Eucgr.L03460, Eucgr.G00055, Eucgr.K01971, Eucgr.L01803, Eucgr.F04325, Eucgr.B02083, Eucgr.L02756, Eucgr.G02040, Eucgr.A00970, Eucgr.C04038, Eucgr.E01668, Eucgr.G02405, Eucgr.C02650, Eucgr.D02549, Eucgr.C00101, Eucgr.H04955,
Eucgr.D00536, Eucgr.F02799, Eucgr.G01678, Eucgr.K00609, Eucgr.A02390, Eucgr.F00484, Eucgr.K02571, Eucgr.A01656, Eucgr.B01286, Eucgr.H04233, Eucgr.C00561, Eucgr.B01475, Eucgr.J01186, Eucgr.I00782, Eucgr.A02955, Eucgr.J00053, Eucgr.D01986, Eucgr.I00357, Eucgr.F03324, Eucgr.A01175, Eucgr.H01100, Eucgr.E02243, Eucgr.D00928, Eucgr.I02788, Eucgr.I01114,
Eucgr.J00856, Eucgr.E00690, Eucgr.C04421, Eucgr.F02921, Eucgr.K00443, Eucgr.C01056, Eucgr.E00708, Eucgr.F01765, Eucgr.H00367, Eucgr.H00121, Eucgr.B00256, Eucgr.H01185, Eucgr.J00912, Eucgr.K00257, Eucgr.C04213, Eucgr.E03938, Eucgr.E03658, Eucgr.E03062, Eucgr.I01531, Eucgr.K02409, Eucgr.G01132, Eucgr.A01467, Eucgr.K01916, Eucgr.F01659, Eucgr.K02034,
Eucgr.F00811, Eucgr.L02512, Eucgr.H03639, Eucgr.B01600, Eucgr.G01661, Eucgr.B03362, Eucgr.C01332, Eucgr.H03883, Eucgr.H03398, Eucgr.D02628, Eucgr.D02292, Eucgr.F03739, Eucgr.D00184, Eucgr.F01649, Eucgr.H00373, Eucgr.D02550, Eucgr.F01154, Eucgr.G01689, Eucgr.F03039, Eucgr.B03958, Eucgr.B03358, Eucgr.G02890, Eucgr.C04216, Eucgr.K03572, Eucgr.K00296,
Eucgr.E04323, Eucgr.K00264, Eucgr.F03945, Eucgr.C03064, Eucgr.D00289, Eucgr.G00609, Eucgr.B02380, Eucgr.J00011, Eucgr.F00754, Eucgr.C02216, Eucgr.K01228, Eucgr.F03342, Eucgr.E01684, Eucgr.B01355, Eucgr.B02358, Eucgr.B01419, Eucgr.J01273, Eucgr.J02878, Eucgr.J01650, Eucgr.A01201, Eucgr.B01769, Eucgr.D02321, Eucgr.F02341, Eucgr.B00409, Eucgr.J02207,
Eucgr.C01105, Eucgr.C01227, Eucgr.H01657, Eucgr.A01991, Eucgr.F00736, Eucgr.D00407, Eucgr.J00721, Eucgr.F03623, Eucgr.K02539, Eucgr.D01894, Eucgr.F03123, Eucgr.J02599, Eucgr.H00285, Eucgr.F03543, Eucgr.H03483, Eucgr.I01611, Eucgr.G01152, Eucgr.B00823, Eucgr.E03535, Eucgr.I01070, Eucgr.H00351, Eucgr.A02923, Eucgr.I01272, Eucgr.K01321, Eucgr.A00239,
Eucgr.H01147, Eucgr.A02904, Eucgr.H02260, Eucgr.L02565, Eucgr.G00769, Eucgr.F03181, Eucgr.D00414, Eucgr.G02351, Eucgr.K01166, Eucgr.I01132, Eucgr.K02756, Eucgr.G01365, Eucgr.E03023, Eucgr.C04393, Eucgr.B01456, Eucgr.H00080, Eucgr.D02599, Eucgr.I00052, Eucgr.F00816, Eucgr.G01176, Eucgr.J01603, Eucgr.B03529, Eucgr.L00960, Eucgr.A01443, Eucgr.C03309,
Eucgr.C03301, Eucgr.F01897, Eucgr.F01099, Eucgr.E02740, Eucgr.H05086, Eucgr.A02419, Eucgr.B00734, Eucgr.F02276, Eucgr.G02639, Eucgr.H04909, Eucgr.H00576, Eucgr.E01289, Eucgr.H04554, Eucgr.G02067, Eucgr.J02585, Eucgr.I00106, Eucgr.C02015, Eucgr.A02736, Eucgr.G00726, Eucgr.E03591, Eucgr.A01777, Eucgr.F02000, Eucgr.L00121, Eucgr.G02724, Eucgr.F02471,
Eucgr.H03664, Eucgr.B03844, Eucgr.C00967, Eucgr.G01051, Eucgr.A02743, Eucgr.B00873, Eucgr.K01945, Eucgr.E03016, Eucgr.F03418, Eucgr.F04072, Eucgr.E02194, Eucgr.F01181, Eucgr.K02075, Eucgr.L01000, Eucgr.I02706, Eucgr.H00748, Eucgr.J01012, Eucgr.C00017, Eucgr.C00771, Eucgr.A01453, Eucgr.F00620, Eucgr.H03088, Eucgr.F02959, Eucgr.K03099, Eucgr.B02793,
Eucgr.D00881, Eucgr.E02320, Eucgr.C01724, Eucgr.B02012, Eucgr.B02221, Eucgr.E03467, Eucgr.B01672, Eucgr.G01143, Eucgr.D01442, Eucgr.A01333, Eucgr.B00333, Eucgr.F03516, Eucgr.E00427, Eucgr.I00584, Eucgr.G01860, Eucgr.H04088, Eucgr.C02928, Eucgr.A01527, Eucgr.B03780, Eucgr.D01534, Eucgr.F04010, Eucgr.E00082, Eucgr.H02644, Eucgr.E02492, Eucgr.G01344,
Eucgr.A02860, Eucgr.B00411, Eucgr.C00624, Eucgr.E03335, Eucgr.D01314, Eucgr.C02574, Eucgr.C03728, Eucgr.D00230, Eucgr.G02995, Eucgr.H03332, Eucgr.A00273, Eucgr.E02747, Eucgr.D02033, Eucgr.A02194, Eucgr.H02407, Eucgr.I01700, Eucgr.H00072, Eucgr.F00688, Eucgr.J00217, Eucgr.G01501, Eucgr.J02683, Eucgr.E00949, Eucgr.H03322, Eucgr.I01153, Eucgr.K02535,
Eucgr.G03274, Eucgr.E00165, Eucgr.C01065, Eucgr.B00050, Eucgr.L03220, Eucgr.I00173, Eucgr.G03036, Eucgr.G00188, Eucgr.B03760, Eucgr.J01625, Eucgr.L01438, Eucgr.F02263, Eucgr.C02592, Eucgr.G03322, Eucgr.G02736, Eucgr.F04486, Eucgr.K03014, Eucgr.F00281, Eucgr.C00376, Eucgr.J00113, Eucgr.B02955, Eucgr.H04401, Eucgr.C04065, Eucgr.C02113, Eucgr.F02771,
Eucgr.G01937, Eucgr.E04051, Eucgr.D00465, Eucgr.J02398, Eucgr.A02638, Eucgr.C01760, Eucgr.C00822, Eucgr.B02444, Eucgr.A01864, Eucgr.A01018, Eucgr.G02077, Eucgr.E01042, Eucgr.H02312, Eucgr.A00036, Eucgr.B03147, Eucgr.K01902, Eucgr.I01461, Eucgr.A01142, Eucgr.B02100, Eucgr.A01455, Eucgr.E03239, Eucgr.E00083, Eucgr.E04012, Eucgr.J02093, Eucgr.E01059,
Eucgr.A02531, Eucgr.E03821, Eucgr.C02165, Eucgr.C01652, Eucgr.J02695, Eucgr.K02472, Eucgr.A02995, Eucgr.A02720, Eucgr.H02634, Eucgr.B04019, Eucgr.D02611, Eucgr.F03791, Eucgr.A02670, Eucgr.K01620, Eucgr.C03851, Eucgr.I00761, Eucgr.H03656, Eucgr.G01004, Eucgr.I00170, Eucgr.G01567, Eucgr.E02431, Eucgr.B00345, Eucgr.D02612, Eucgr.K01099, Eucgr.K02821,
Eucgr.B00299, Eucgr.B00460, Eucgr.C00563, Eucgr.J00902, Eucgr.A02359, Eucgr.C04313, Eucgr.C02393, Eucgr.F03425, Eucgr.L02053, Eucgr.G00248, Eucgr.C01814, Eucgr.D01881, Eucgr.F01246, Eucgr.J01628, Eucgr.H01091, Eucgr.K00719, Eucgr.C02948, Eucgr.C01045, Eucgr.H04257, Eucgr.D00784, Eucgr.L03260, Eucgr.H04142, Eucgr.H00243, Eucgr.A00722, Eucgr.J02999,
Eucgr.F00458, Eucgr.C04306, Eucgr.C00743, Eucgr.L02381, Eucgr.B01528, Eucgr.J01719, Eucgr.C00300, Eucgr.D01550, Eucgr.F03509, Eucgr.I00557, Eucgr.K02158, Eucgr.H04340, Eucgr.I01508, Eucgr.L00475, Eucgr.C04374, Eucgr.E03427, Eucgr.K01240, Eucgr.E01190, Eucgr.H00007, Eucgr.D00596, Eucgr.I01830, Eucgr.C03990, Eucgr.C01126, Eucgr.C00252, Eucgr.F04347,
Eucgr.H02503, Eucgr.A00443, Eucgr.I01592, Eucgr.J02959, Eucgr.H01070, Eucgr.C03058, Eucgr.F01535, Eucgr.F00407, Eucgr.F03925, Eucgr.G03316, Eucgr.L02001, Eucgr.H02593, Eucgr.C02690, Eucgr.B00412, Eucgr.B02196, Eucgr.C03674, Eucgr.B03309, Eucgr.H01210, Eucgr.D00076, Eucgr.E02474, Eucgr.J00135, Eucgr.F01100, Eucgr.F00973, Eucgr.C01138, Eucgr.K02796,
Eucgr.F02598, Eucgr.G02087, Eucgr.J02134, Eucgr.I02541, Eucgr.A01077, Eucgr.F04390, Eucgr.C01100, Eucgr.A02102, Eucgr.L02322, Eucgr.E03431, Eucgr.B00864, Eucgr.F03568, Eucgr.C00728, Eucgr.I01707, Eucgr.C03526, Eucgr.E01598, Eucgr.D00965, Eucgr.G02690, Eucgr.G00350, Eucgr.F02469, Eucgr.E03308, Eucgr.J01414, Eucgr.J03177, Eucgr.C01423, Eucgr.G01007,
Eucgr.E00488, Eucgr.E00629, Eucgr.C01424, Eucgr.K01091, Eucgr.F01556, Eucgr.K03163, Eucgr.C04163, Eucgr.F04195, Eucgr.K03420, Eucgr.B02120, Eucgr.C03067, Eucgr.D01184, Eucgr.D01431, Eucgr.A01665, Eucgr.D01714, Eucgr.F03613, Eucgr.K02712, Eucgr.F03491, Eucgr.K00463, Eucgr.B03183, Eucgr.I02757, Eucgr.D02008, Eucgr.H01492, Eucgr.B00253, Eucgr.C00720,
Eucgr.K02129, Eucgr.G01045, Eucgr.H02901, Eucgr.H02549, Eucgr.H00034, Eucgr.B03106, Eucgr.F00741, Eucgr.J00433, Eucgr.E00871, Eucgr.A01786, Eucgr.J01752, Eucgr.E01697, Eucgr.F03948, Eucgr.I01096, Eucgr.F02875, Eucgr.K01083, Eucgr.J03142, Eucgr.G01784, Eucgr.I02448, Eucgr.L03761, Eucgr.H03138, Eucgr.D01822, Eucgr.D01426, Eucgr.K00208, Eucgr.C00582,
Eucgr.H03395, Eucgr.C00958, Eucgr.H02616, Eucgr.D00967, Eucgr.K02388, Eucgr.E04270, Eucgr.I00326, Eucgr.G02712, Eucgr.H02016, Eucgr.I02451, Eucgr.I00230, Eucgr.H00193, Eucgr.L02702, Eucgr.J01033, Eucgr.H03109, Eucgr.F00267, Eucgr.D02322, Eucgr.I02064, Eucgr.K02238, Eucgr.E03900, Eucgr.L02740, Eucgr.I00534, Eucgr.B02450, Eucgr.C03532, Eucgr.G02355,
Eucgr.B02701, Eucgr.B00336, Eucgr.B03008, Eucgr.C00756, Eucgr.B02145, Eucgr.B02744, Eucgr.B00057, Eucgr.H02228, Eucgr.F01336, Eucgr.G01133, Eucgr.G00928, Eucgr.B03145, Eucgr.E00326, Eucgr.H04656, Eucgr.B03712, Eucgr.G01417, Eucgr.F00414, Eucgr.D02021, Eucgr.I02135, Eucgr.E03339, Eucgr.K00472, Eucgr.J01759, Eucgr.E01163, Eucgr.F04055, Eucgr.K01032,
Eucgr.F01792, Eucgr.C02975, Eucgr.H01035, Eucgr.C00857, Eucgr.C02245, Eucgr.G02374, Eucgr.C01310, Eucgr.F01656, Eucgr.A02673, Eucgr.I02362, Eucgr.C01746, Eucgr.J02574, Eucgr.G03374, Eucgr.C04016, Eucgr.E00313, Eucgr.E01760, Eucgr.I01145, Eucgr.H03454, Eucgr.E04059, Eucgr.F01071, Eucgr.I00953, Eucgr.H05080, Eucgr.H03362, Eucgr.C01039, Eucgr.K01910,
Eucgr.I01516, Eucgr.H01581, Eucgr.G02318, Eucgr.K00454, Eucgr.K03509, Eucgr.H04153, Eucgr.E01135, Eucgr.F03556, Eucgr.H03269, Eucgr.E01777, Eucgr.L02340, Eucgr.I01410, Eucgr.F03634, Eucgr.F04075, Eucgr.E02475, Eucgr.J01681, Eucgr.B02746, Eucgr.D01660, Eucgr.J00320, Eucgr.L03323, Eucgr.D01313, Eucgr.J01326, Eucgr.F03438, Eucgr.K00179, Eucgr.A01322,
Eucgr.E02600, Eucgr.B01932, Eucgr.G00871, Eucgr.G01548, Eucgr.C00390, Eucgr.H02516, Eucgr.K00714, Eucgr.G02637, Eucgr.J02215, Eucgr.K00420, Eucgr.E02863, Eucgr.F02784, Eucgr.D01979, Eucgr.H01322, Eucgr.L00152, Eucgr.K01671, Eucgr.H03388, Eucgr.F02756, Eucgr.H03894, Eucgr.I01716, Eucgr.D02331, Eucgr.I02693, Eucgr.A00964, Eucgr.E02439, Eucgr.K03558,
Eucgr.D02165, Eucgr.F02402, Eucgr.H04871, Eucgr.A00882, Eucgr.K02188, Eucgr.G00936, Eucgr.D02317, Eucgr.E01309, Eucgr.H04722, Eucgr.L02951, Eucgr.H01347, Eucgr.I02378, Eucgr.J01228, Eucgr.F00634, Eucgr.F00055, Eucgr.B02660, Eucgr.D00804, Eucgr.D01358, Eucgr.K01544, Eucgr.F03913, Eucgr.E03189, Eucgr.J00127, Eucgr.B03171, Eucgr.I00289, Eucgr.J00632,
Eucgr.H01173, Eucgr.F04357, Eucgr.G02713, Eucgr.L03075, Eucgr.F00890, Eucgr.C00608, Eucgr.E03429, Eucgr.C02382, Eucgr.J02260, Eucgr.K02544, Eucgr.I02524, Eucgr.G02364, Eucgr.F01950, Eucgr.H03950, Eucgr.C00725, Eucgr.C04164, Eucgr.B01387, Eucgr.B03471, Eucgr.B02879, Eucgr.K01295, Eucgr.F01392, Eucgr.D01422, Eucgr.C00989, Eucgr.G01779, Eucgr.L01508,
Eucgr.I00418, Eucgr.G01441, Eucgr.L00187, Eucgr.D01669, Eucgr.C03352, Eucgr.J01974, Eucgr.I01189, Eucgr.J01166, Eucgr.F02981, Eucgr.D00301, Eucgr.D02441, Eucgr.J02380, Eucgr.B01031, Eucgr.L02147, Eucgr.L02300, Eucgr.L02401, Eucgr.D02467, Eucgr.K01252, Eucgr.D02220, Eucgr.K02533, Eucgr.F03331, Eucgr.D00090, Eucgr.A02921, Eucgr.F03744, Eucgr.A01580,
Eucgr.B02675, Eucgr.D01404, Eucgr.K02965, Eucgr.G00458, Eucgr.H04082, Eucgr.G03292, Eucgr.J01441, Eucgr.B02435, Eucgr.B00573, Eucgr.D00304, Eucgr.F03788, Eucgr.E04313, Eucgr.G01835, Eucgr.H05125, Eucgr.C04379, Eucgr.L01643, Eucgr.G00576, Eucgr.D01775, Eucgr.G02506, Eucgr.A01962, Eucgr.G00160, Eucgr.B03792, Eucgr.L01751, Eucgr.H04775, Eucgr.H04096,
Eucgr.B01392, Eucgr.G03078, Eucgr.A02077, Eucgr.C00406, Eucgr.C01683, Eucgr.B01000, Eucgr.J01127, Eucgr.C04217, Eucgr.A01539, Eucgr.E00195, Eucgr.B00145, Eucgr.B00029, Eucgr.F04405, Eucgr.F00809, Eucgr.I01011, Eucgr.B01217, Eucgr.J00047, Eucgr.K03316, Eucgr.E04172, Eucgr.H00074, Eucgr.K02172, Eucgr.E03606, Eucgr.D00924, Eucgr.E03027, Eucgr.E01228,
Eucgr.C01815, Eucgr.B02568, Eucgr.C02996, Eucgr.G02471, Eucgr.A00238, Eucgr.D01947, Eucgr.D02477, Eucgr.K02992, Eucgr.A02074, Eucgr.B00296, Eucgr.A02722, Eucgr.C01173, Eucgr.F02571, Eucgr.D01499, Eucgr.A01118, Eucgr.E01507, Eucgr.A02668, Eucgr.B01487, Eucgr.G00694, Eucgr.C00399, Eucgr.B00496, Eucgr.D01746, Eucgr.I02243, Eucgr.B01210, Eucgr.B03426,
Eucgr.D00647, Eucgr.H01119, Eucgr.A00020, Eucgr.K02528, Eucgr.B00836, Eucgr.F02978, Eucgr.B03196, Eucgr.F02243, Eucgr.A01678, Eucgr.B01964, Eucgr.H02944, Eucgr.L01053, Eucgr.F02124, Eucgr.I01470, Eucgr.G03325, Eucgr.K00248, Eucgr.K02950, Eucgr.I00321, Eucgr.C01413, Eucgr.H03288, Eucgr.K02984, Eucgr.I00018, Eucgr.C01121, Eucgr.C03001, Eucgr.C01769,
Eucgr.C03478, Eucgr.C00652, Eucgr.A02524, Eucgr.A00850, Eucgr.K03298, Eucgr.H02359, Eucgr.D02221, Eucgr.K00253, Eucgr.H03746, Eucgr.J00928, Eucgr.G01015, Eucgr.J00944, Eucgr.H00557, Eucgr.H03219, Eucgr.D01138, Eucgr.B01495, Eucgr.B02663, Eucgr.A02426, Eucgr.H02431, Eucgr.C02714, Eucgr.E00758, Eucgr.B03584, Eucgr.D01227, Eucgr.A01595, Eucgr.K00143,
Eucgr.F04424, Eucgr.I00561, Eucgr.K01803, Eucgr.C00022, Eucgr.D01651, Eucgr.F01403, Eucgr.H03340, Eucgr.K00204, Eucgr.G03081, Eucgr.H03917, Eucgr.I02593, Eucgr.D01705, Eucgr.G03382, Eucgr.F03564, Eucgr.L00392, Eucgr.E02146, Eucgr.I02597, Eucgr.F00507, Eucgr.F01367, Eucgr.B01133, Eucgr.H02892, Eucgr.K02721, Eucgr.D02103, Eucgr.I01175, Eucgr.B03050,
Eucgr.I00553, Eucgr.E00139, Eucgr.B02173, Eucgr.D02288, Eucgr.K03222, Eucgr.D01569, Eucgr.L00499, Eucgr.H02548, Eucgr.C02744, Eucgr.C00845, Eucgr.A00641, Eucgr.K02764, Eucgr.G01913, Eucgr.D01482, Eucgr.J02449, Eucgr.I00721, Eucgr.G02993, Eucgr.H00671, Eucgr.E04047, Eucgr.H03278, Eucgr.H00260, Eucgr.A02510, Eucgr.D02622, Eucgr.J00786, Eucgr.C01776,
Eucgr.I00974, Eucgr.L00066, Eucgr.D01676, Eucgr.E03799, Eucgr.L02178, Eucgr.G00036, Eucgr.G00720, Eucgr.H00341, Eucgr.J00743, Eucgr.F01817, Eucgr.J01350, Eucgr.B03628, Eucgr.G00148, Eucgr.J01050, Eucgr.D00666, Eucgr.F03162, Eucgr.D02619, Eucgr.B00142, Eucgr.I00116, Eucgr.F00089, Eucgr.I00348, Eucgr.H00112, Eucgr.K02193, Eucgr.B03013, Eucgr.I01838,
Eucgr.K01317, Eucgr.H00913, Eucgr.I00416, Eucgr.C00530, Eucgr.G01708, Eucgr.A02157, Eucgr.E00477, Eucgr.A02985, Eucgr.K02495, Eucgr.H05088, Eucgr.D01978, Eucgr.H00803, Eucgr.F00051, Eucgr.C04231, Eucgr.L00635, Eucgr.C02935, Eucgr.A02320, Eucgr.L02640, Eucgr.F02567, Eucgr.C02481, Eucgr.C02960, Eucgr.F02272, Eucgr.A00101, Eucgr.A00284, Eucgr.I00058,
Eucgr.K00799, Eucgr.A00886, Eucgr.H00387, Eucgr.I00241, Eucgr.L00641, Eucgr.J02767, Eucgr.H00099, Eucgr.F03546, Eucgr.B03915, Eucgr.B01719, Eucgr.I01412, Eucgr.I00277, Eucgr.J03169, Eucgr.L00023, Eucgr.G02763, Eucgr.H04880, Eucgr.K00191, Eucgr.J00675, Eucgr.E00182, Eucgr.K03405, Eucgr.J02153, Eucgr.C00965, Eucgr.J00272, Eucgr.F04108, Eucgr.L00690,
Eucgr.A01259, Eucgr.E00925, Eucgr.G01943, Eucgr.E02317, Eucgr.E02953, Eucgr.H00280, Eucgr.H01090, Eucgr.L03553, Eucgr.A02759, Eucgr.F00210, Eucgr.A01862, Eucgr.G02722, Eucgr.I02208, Eucgr.B00248, Eucgr.D01141, Eucgr.F02555, Eucgr.K03475, Eucgr.F01714, Eucgr.K02457, Eucgr.C01084, Eucgr.C04149, Eucgr.F01892, Eucgr.C01409, Eucgr.I00635, Eucgr.G03231,
Eucgr.L00190, Eucgr.G00595, Eucgr.B02337, Eucgr.J02884, Eucgr.C02556, Eucgr.I00203, Eucgr.C02886, Eucgr.J01630, Eucgr.D01180, Eucgr.E01416, Eucgr.J02072, Eucgr.A02805, Eucgr.J02588, Eucgr.E00288, Eucgr.C04019, Eucgr.H02852, Eucgr.F04477, Eucgr.E00983, Eucgr.B01013, Eucgr.F00700, Eucgr.J03050, Eucgr.H00990, Eucgr.E03049, Eucgr.K03195, Eucgr.F00007,
Eucgr.D00927, Eucgr.C02155, Eucgr.G02325, Eucgr.J02163, Eucgr.K02800, Eucgr.A00601, Eucgr.K03411, Eucgr.F00066, Eucgr.E00486, Eucgr.L02031, Eucgr.C02409, Eucgr.K01072, Eucgr.I02176, Eucgr.F03829, Eucgr.J00973, Eucgr.D02387, Eucgr.G01233, Eucgr.H02748, Eucgr.H00235, Eucgr.H00277, Eucgr.F01162, Eucgr.G00417, Eucgr.J01236, Eucgr.L00631, Eucgr.C00917,
Eucgr.K03225, Eucgr.K02122, Eucgr.H04216, Eucgr.J00271, Eucgr.B01621, Eucgr.C03500, Eucgr.H01079, Eucgr.B03009, Eucgr.H01318, Eucgr.B00131, Eucgr.F02141, Eucgr.D00056, Eucgr.C01392, Eucgr.F01097, Eucgr.A02027, Eucgr.D02446, Eucgr.E02489, Eucgr.H01274, Eucgr.B01916, Eucgr.B03098, Eucgr.H04114, Eucgr.C04052, Eucgr.L00840, Eucgr.L00073, Eucgr.F02891,
Eucgr.H01899, Eucgr.C01073, Eucgr.F01404, Eucgr.L01970, Eucgr.K02436, Eucgr.E00325, Eucgr.H02692, Eucgr.J00106, Eucgr.I01779, Eucgr.K02435, Eucgr.B00339, Eucgr.J00822, Eucgr.F01679, Eucgr.G02500, Eucgr.D00700, Eucgr.I00921, Eucgr.B03398, Eucgr.K00914, Eucgr.H04161, Eucgr.E02160, Eucgr.F02803, Eucgr.G03353, Eucgr.C02457, Eucgr.H01254, Eucgr.C00658,
Eucgr.J02608, Eucgr.F02016, Eucgr.I00205, Eucgr.E00367, Eucgr.E03969, Eucgr.B01427, Eucgr.C04290, Eucgr.A01714, Eucgr.F03741, Eucgr.A02454, Eucgr.E00484, Eucgr.C02516, Eucgr.C03162, Eucgr.E02058, Eucgr.H01882, Eucgr.J02349, Eucgr.A01027, Eucgr.F02722, Eucgr.F01536, Eucgr.J00124, Eucgr.K03076, Eucgr.E04164, Eucgr.A01200, Eucgr.K03429, Eucgr.F03673,
Eucgr.J02848, Eucgr.G02334, Eucgr.L03199, Eucgr.B03562, Eucgr.C03906, Eucgr.K03028, Eucgr.D02363, Eucgr.L00890, Eucgr.F02687, Eucgr.C01267, Eucgr.L03059, Eucgr.A01268, Eucgr.G02608, Eucgr.I00805, Eucgr.L02453, Eucgr.J02319, Eucgr.L01287, Eucgr.H03425, Eucgr.G03284, Eucgr.E00702, Eucgr.F03968, Eucgr.E01401, Eucgr.K01165, Eucgr.J01912, Eucgr.C00241,
Eucgr.E02635, Eucgr.D02290, Eucgr.B02929, Eucgr.G01963, Eucgr.J01074, Eucgr.I02526, Eucgr.H02081, Eucgr.G02590, Eucgr.H04338, Eucgr.L00618, Eucgr.F01150, Eucgr.C01328, Eucgr.C03560, Eucgr.G00656, Eucgr.G03257, Eucgr.G00339, Eucgr.G00164, Eucgr.H04178, Eucgr.G00443, Eucgr.A02538, Eucgr.H02071, Eucgr.F03281, Eucgr.C03305, Eucgr.J02246, Eucgr.G02649,
Eucgr.G02812, Eucgr.F02585, Eucgr.K00146, Eucgr.B00703, Eucgr.L01515, Eucgr.C00915, Eucgr.E00854, Eucgr.K00190, Eucgr.K02229, Eucgr.C00254, Eucgr.E03576, Eucgr.J03194, Eucgr.G01309, Eucgr.B03054, Eucgr.C01288, Eucgr.F03229, Eucgr.F02475, Eucgr.F03997, Eucgr.G02416, Eucgr.L01292, Eucgr.I01854, Eucgr.K01870, Eucgr.J02201, Eucgr.L02710, Eucgr.I00294,
Eucgr.B01776, Eucgr.G02938, Eucgr.C03297, Eucgr.C02511, Eucgr.L00927, Eucgr.I02142, Eucgr.C00819, Eucgr.D00729, Eucgr.K02258, Eucgr.H01983, Eucgr.C01117, Eucgr.C00920, Eucgr.G03389, Eucgr.A02469, Eucgr.C04268, Eucgr.I01433, Eucgr.H04895, Eucgr.D00597, Eucgr.C00072, Eucgr.B02871, Eucgr.K01342, Eucgr.D02523, Eucgr.B03771, Eucgr.I02511, Eucgr.K00114,
Eucgr.H03613, Eucgr.B03668, Eucgr.J00717, Eucgr.J00038, Eucgr.F00450, Eucgr.H03085, Eucgr.L02934, Eucgr.K02001, Eucgr.G00040, Eucgr.E04142, Eucgr.D00177, Eucgr.H04711, Eucgr.E02743, Eucgr.A01243, Eucgr.I00382, Eucgr.F02407, Eucgr.G02850, Eucgr.J00410, Eucgr.B03631, Eucgr.K01533, Eucgr.A01347, Eucgr.J01495, Eucgr.E03502, Eucgr.A01370, Eucgr.F02339,
Eucgr.B02273, Eucgr.J02157, Eucgr.A02394, Eucgr.A02630, Eucgr.C00389, Eucgr.C01269, Eucgr.E01356, Eucgr.H00282, Eucgr.K01360, Eucgr.H03150, Eucgr.L01590, Eucgr.B01391, Eucgr.I01672, Eucgr.J00849, Eucgr.E00864, Eucgr.B00034, Eucgr.C03292, Eucgr.H00023, Eucgr.G02854, Eucgr.A00476, Eucgr.G00757, Eucgr.H04760, Eucgr.E03590, Eucgr.F02499, Eucgr.L01175,
Eucgr.J01753, Eucgr.D01846, Eucgr.H03450, Eucgr.C01767, Eucgr.H02205, Eucgr.E02655, Eucgr.C01905, Eucgr.J01049, Eucgr.H04102, Eucgr.H03016, Eucgr.I01734, Eucgr.E03158, Eucgr.E03356, Eucgr.K00656, Eucgr.J00716, Eucgr.G01207, Eucgr.B03851, Eucgr.E01941, Eucgr.E00487, Eucgr.I02325, Eucgr.B02076, Eucgr.H01463, Eucgr.D00896, Eucgr.A01637, Eucgr.K02413,
Eucgr.I00374, Eucgr.K03440, Eucgr.A02580, Eucgr.B02031, Eucgr.K01546, Eucgr.F03478, Eucgr.D00877, Eucgr.K00791, Eucgr.A00865, Eucgr.G00478, Eucgr.A00373, Eucgr.J00153, Eucgr.J02744, Eucgr.A02970, Eucgr.F01126, Eucgr.K03234, Eucgr.J00852, Eucgr.D00235, Eucgr.G00076, Eucgr.C03457, Eucgr.H04850, Eucgr.E03079, Eucgr.E02380, Eucgr.B00453, Eucgr.I00066,
Eucgr.C01844, Eucgr.D00175, Eucgr.G01857, Eucgr.I01477, Eucgr.I02594, Eucgr.H04368, Eucgr.F02493, Eucgr.H05084, Eucgr.C03026, Eucgr.B03597, Eucgr.B03985, Eucgr.A00905, Eucgr.J02261, Eucgr.C00079, Eucgr.J03038, Eucgr.F00796, Eucgr.H00950, Eucgr.H00792, Eucgr.E00100, Eucgr.C02665, Eucgr.L01064, Eucgr.G01053, Eucgr.H00777, Eucgr.A02017, Eucgr.B02483,
Eucgr.E00992, Eucgr.A01902, Eucgr.I01313, Eucgr.I02518, Eucgr.J02272, Eucgr.H00932, Eucgr.E03040, Eucgr.J02353, Eucgr.H04138, Eucgr.G02982, Eucgr.J00232, Eucgr.G01225, Eucgr.B02875, Eucgr.H04676, Eucgr.H03973, Eucgr.I02224, Eucgr.L00643, Eucgr.H04854, Eucgr.G02780, Eucgr.C03677, Eucgr.E00591, Eucgr.B01401, Eucgr.G03249, Eucgr.K02057, Eucgr.F03787,
Eucgr.G02020, Eucgr.F03504, Eucgr.C00024, Eucgr.H04575, Eucgr.E03384, Eucgr.G01099, Eucgr.H04891, Eucgr.D02323, Eucgr.L03565, Eucgr.E03998, Eucgr.H03426, Eucgr.F00048, Eucgr.C01196, Eucgr.C00732, Eucgr.D01125, Eucgr.F00317, Eucgr.G02501, Eucgr.J01728, Eucgr.K02748, Eucgr.B02110, Eucgr.I02126, Eucgr.H01520, Eucgr.D00768, Eucgr.H00182, Eucgr.E02212,
Eucgr.K01705, Eucgr.A00358, Eucgr.H04020, Eucgr.C04047, Eucgr.H01519, Eucgr.H00372, Eucgr.B00824, Eucgr.G01186, Eucgr.J00070, Eucgr.B02768, Eucgr.C03799, Eucgr.F01638, Eucgr.D02398, Eucgr.K01929, Eucgr.J01347, Eucgr.E03741, Eucgr.L02884, Eucgr.L00478, Eucgr.I02729, Eucgr.D00621, Eucgr.F03581, Eucgr.C00966, Eucgr.G01016, Eucgr.B03480, Eucgr.J02174,
Eucgr.K00096, Eucgr.E01032, Eucgr.C00999, Eucgr.J00813, Eucgr.B01936, Eucgr.K01604, Eucgr.B02122, Eucgr.K00011, Eucgr.G01867, Eucgr.L01375, Eucgr.I01407, Eucgr.G02413, Eucgr.I02297, Eucgr.F02136, Eucgr.B00353, Eucgr.J01993, Eucgr.E01592, Eucgr.B03478, Eucgr.F04061, Eucgr.F03337, Eucgr.J03051, Eucgr.B01767, Eucgr.H03553, Eucgr.E00278, Eucgr.B03403,
Eucgr.A02578, Eucgr.J01371, Eucgr.E01355, Eucgr.G00661, Eucgr.I00425, Eucgr.E00810, Eucgr.F00016, Eucgr.F00631, Eucgr.E00138, Eucgr.I02621, Eucgr.F04030, Eucgr.J01253, Eucgr.E00274, Eucgr.K01249, Eucgr.G02623, Eucgr.I01219, Eucgr.I00933, Eucgr.A00660, Eucgr.F01137, Eucgr.F04287, Eucgr.I02041, Eucgr.A02116, Eucgr.K01046, Eucgr.C02804, Eucgr.K01181,
Eucgr.H00026, Eucgr.F00624, Eucgr.A00252, Eucgr.G02966, Eucgr.H03229, Eucgr.D01308, Eucgr.E03703, Eucgr.B03566, Eucgr.L00775, Eucgr.B01324, Eucgr.F02116, Eucgr.I00286, Eucgr.K00755, Eucgr.B02123, Eucgr.D02598, Eucgr.B00148, Eucgr.I02411, Eucgr.A01949, Eucgr.H00204, Eucgr.A02745, Eucgr.F03206, Eucgr.H00574, Eucgr.H02590, Eucgr.L02492, Eucgr.B01046,
Eucgr.G02604, Eucgr.K02879, Eucgr.H02523, Eucgr.F03621, Eucgr.H01041, Eucgr.H01092, Eucgr.L01578, Eucgr.L01183, Eucgr.A00377, Eucgr.J01509, Eucgr.G00532, Eucgr.F01827, Eucgr.H00076, Eucgr.I01706, Eucgr.J02462, Eucgr.D02664, Eucgr.D02241, Eucgr.G02514, Eucgr.A02619, Eucgr.F00120, Eucgr.K02702, Eucgr.B01993, Eucgr.H02217, Eucgr.A00656, Eucgr.I01347,
Eucgr.G03059, Eucgr.J00052, Eucgr.C01102, Eucgr.F02733, Eucgr.H04109, Eucgr.F04100, Eucgr.K03567, Eucgr.E02007, Eucgr.H03373, Eucgr.J02288, Eucgr.F02479, Eucgr.C03516, Eucgr.H02657, Eucgr.E00539, Eucgr.D01959, Eucgr.J00985, Eucgr.K01778, Eucgr.L00717, Eucgr.I01309, Eucgr.C02790, Eucgr.C03944, Eucgr.K01532, Eucgr.G00971, Eucgr.G02727, Eucgr.L03693,
Eucgr.B03141, Eucgr.J00691, Eucgr.G02180, Eucgr.K01270, Eucgr.H01076, Eucgr.E00742, Eucgr.H05044, Eucgr.D01132, Eucgr.K02991, Eucgr.H01988, Eucgr.G02387, Eucgr.F00686, Eucgr.H04350, Eucgr.C00739, Eucgr.B01111, Eucgr.J03076, Eucgr.B01445, Eucgr.C00077, Eucgr.J01028, Eucgr.A01315, Eucgr.G02069, Eucgr.I02223, Eucgr.D01575, Eucgr.I00098, Eucgr.H00071,
Eucgr.B00524, Eucgr.F03806, Eucgr.J03079, Eucgr.I02631, Eucgr.C00988, Eucgr.J00208, Eucgr.E03010, Eucgr.J02851, Eucgr.G01119, Eucgr.G01818, Eucgr.G03055, Eucgr.H03651, Eucgr.G01545, Eucgr.E03406, Eucgr.C01371, Eucgr.L03680, Eucgr.C03661, Eucgr.J02616, Eucgr.E02765, Eucgr.A01405, Eucgr.A02558, Eucgr.L02550, Eucgr.C00979, Eucgr.K01967, Eucgr.F02118,
Eucgr.C01884, Eucgr.J00922, Eucgr.C03236, Eucgr.H04665, Eucgr.K00262, Eucgr.H03286, Eucgr.J01185, Eucgr.H00842, Eucgr.H04316, Eucgr.H03298, Eucgr.K02463, Eucgr.A01461, Eucgr.F02429, Eucgr.B00279, Eucgr.E01610, Eucgr.H01110, Eucgr.K00782, Eucgr.H04728, Eucgr.D00982, Eucgr.G02091, Eucgr.B00392, Eucgr.D01773, Eucgr.E00593, Eucgr.J01132, Eucgr.F00042,
Eucgr.I02791, Eucgr.J03087, Eucgr.F00227, Eucgr.J01275, Eucgr.I01343, Eucgr.H00455, Eucgr.F02223, Eucgr.C00377, Eucgr.K00945, Eucgr.C02439, Eucgr.D00590, Eucgr.C01415, Eucgr.H02767, Eucgr.H02169, Eucgr.B03107, Eucgr.H00457, Eucgr.G01975, Eucgr.A00593, Eucgr.C02127, Eucgr.A00860, Eucgr.F03143, Eucgr.G03365, Eucgr.C01790, Eucgr.K02606, Eucgr.K03471,
Eucgr.J01457, Eucgr.A00776, Eucgr.I01101, Eucgr.H02281, Eucgr.G02532, Eucgr.J02629, Eucgr.F03265, Eucgr.B00852, Eucgr.K01489, Eucgr.J02275, Eucgr.A00034, Eucgr.H00252, Eucgr.I02011, Eucgr.G02319, Eucgr.L02289, Eucgr.F03470, Eucgr.I00666, Eucgr.L02923, Eucgr.F03812, Eucgr.J01522, Eucgr.H00033, Eucgr.G02587, Eucgr.B03926, Eucgr.G02415, Eucgr.F01751,
Eucgr.E04098, Eucgr.C01699, Eucgr.K00157, Eucgr.F01895, Eucgr.C02259, Eucgr.G03072, Eucgr.G03291, Eucgr.L01682, Eucgr.J00789, Eucgr.H04507, Eucgr.B03180, Eucgr.J00814, Eucgr.E02551, Eucgr.J00977, Eucgr.I00569, Eucgr.D02084, Eucgr.G03367, Eucgr.F00184, Eucgr.F04049, Eucgr.G00060, Eucgr.F00684, Eucgr.B01503, Eucgr.C01058, Eucgr.J00161, Eucgr.L01999,
Eucgr.J02397, Eucgr.C03300, Eucgr.D00561, Eucgr.J02712, Eucgr.G02709, Eucgr.C02128, Eucgr.D01679, Eucgr.E02784, Eucgr.F02253, Eucgr.B00641, Eucgr.B00406, Eucgr.B02780, Eucgr.C04142, Eucgr.B00214, Eucgr.G00904, Eucgr.H04940, Eucgr.B03142, Eucgr.D00218, Eucgr.C02290, Eucgr.A01423, Eucgr.D00816, Eucgr.A02437, Eucgr.J02602, Eucgr.C01589, Eucgr.C04172,
Eucgr.D02086, Eucgr.I02003, Eucgr.F01721, Eucgr.A01141, Eucgr.A02070, Eucgr.E03968, Eucgr.F03366, Eucgr.J00819, Eucgr.I02049, Eucgr.E01538, Eucgr.B02904, Eucgr.B01266, Eucgr.I02289, Eucgr.E00113, Eucgr.I00622, Eucgr.D01736, Eucgr.J00958, Eucgr.L03473, Eucgr.B02216, Eucgr.H04215, Eucgr.H03104, Eucgr.E01674, Eucgr.E02869, Eucgr.I00179, Eucgr.F03222,
Eucgr.L03614, Eucgr.H04683, Eucgr.H02328, Eucgr.F00149, Eucgr.C00677, Eucgr.K01196, Eucgr.D01042, Eucgr.K01806, Eucgr.H04655, Eucgr.K03542, Eucgr.B03586, Eucgr.H00969, Eucgr.D02183, Eucgr.G00556, Eucgr.E04344, Eucgr.C00404, Eucgr.B03942, Eucgr.E01113, Eucgr.B02160, Eucgr.L01431, Eucgr.F03519, Eucgr.H00413, Eucgr.F02110, Eucgr.G02723, Eucgr.L00752,
Eucgr.C02465, Eucgr.B02814, Eucgr.A02436, Eucgr.G02837, Eucgr.C00183, Eucgr.F04336, Eucgr.E01012, Eucgr.A00352, Eucgr.B02749, Eucgr.C02899, Eucgr.J01424, Eucgr.D00432, Eucgr.K01787, Eucgr.I00679, Eucgr.A00038, Eucgr.E00841, Eucgr.H00353, Eucgr.F01106, Eucgr.E01831, Eucgr.H01085, Eucgr.J02991, Eucgr.E02018, Eucgr.I00271, Eucgr.B01093, Eucgr.C01385
